Pathway: Xylene degradation - Mycolicibacterium smegmatis MC2 155
KEGG pathway msg00622
Organism: Mycolicibacterium smegmatis MC2 155 (Prokaryotes > Bacteria > Actinomycetota > Mycolicibacterium)
Projected from a reference pathway through KEGG orthologs, so not all of it need apply to this organism.
Class: Metabolism > Xenobiotics biodegradation and metabolism

[Xylene degradation, xylene => methylbenzoate (module M00537, partly present)]
(1) p-Xylene => 4-Methylbenzyl alcohol. Reaction R05288. No gene is listed for this step.
(2) 4-Methylbenzyl alcohol => p-Tolualdehyde. 4-Methylbenzyl alcohol + NAD+ <=> p-Tolualdehyde + NADH + H+ (R05282, EC 1.1.1.90). Catalysed by aryl-alcohol dehydrogenase: MSMEI_1988, MSMEI_3944.
(3) p-Tolualdehyde => Toluate. p-Tolualdehyde + NADP+ + H2O <=> Toluate + NADPH + H+ (R05289, EC 1.2.1.28). Catalysed by benzaldehyde dehydrogenase (NAD): MSMEI_4067.
(4) New starting compound: o-Xylene => 2-Methylbenzyl alcohol. Reaction R05442. No gene is listed for this step.
(5) 2-Methylbenzyl alcohol => 2-Methylbenzaldehyde. 2-Methylbenzyl alcohol + NAD+ <=> 2-Methylbenzaldehyde + NADH + H+ (R05348, EC 1.1.1.90). Catalysed by aryl-alcohol dehydrogenase: MSMEI_1988, MSMEI_3944.
(6) 2-Methylbenzaldehyde => o-Toluate. 2-Methylbenzaldehyde + NADP+ + H2O <=> o-Toluate + NADPH + H+ (R05663, EC 1.2.1.28). Catalysed by benzaldehyde dehydrogenase (NAD): MSMEI_4067.
(7) New starting compound: m-Xylene => 3-Methylbenzyl alcohol. Reaction R05443. No gene is listed for this step.
(8) 3-Methylbenzyl alcohol => 3-Methylbenzaldehyde. 3-Methylbenzyl alcohol + NAD+ <=> 3-Methylbenzaldehyde + NADH + H+ (R05347, EC 1.1.1.90). Catalysed by aryl-alcohol dehydrogenase: MSMEI_1988, MSMEI_3944.
(9) 3-Methylbenzaldehyde => m-Methylbenzoate. 3-Methylbenzaldehyde + NADP+ + H2O <=> m-Methylbenzoate + NADPH + H+ (R05664, EC 1.2.1.28). Catalysed by benzaldehyde dehydrogenase (NAD): MSMEI_4067.

[Further reactions]
- 2-Hydroxy-2,4-pentadienoate => 4-Hydroxy-2-oxopentanoate. 2-Hydroxy-2,4-pentadienoate + H2O <=> 4-Hydroxy-2-oxopentanoate (R02601, EC 4.2.1.80). Catalysed by 2-keto-4-pentenoate hydratase: mhpD (MSMEI_5780).
- 4-Hydroxy-2-oxopentanoate => Pyruvate + Acetaldehyde. Acetaldehyde + Pyruvate <=> 4-Hydroxy-2-oxopentanoate (R00750, EC 4.1.3.39). Catalysed by 4-hydroxy 2-oxovalerate aldolase: MSMEI_4052, bphI-2 (MSMEI_5778).
- Acetaldehyde <=> Acetyl-CoA. Acetaldehyde + CoA + NAD+ <=> Acetyl-CoA + NADH + H+ (R00228, EC 1.2.1.10). Catalysed by acetaldehyde dehydrogenase: MSMEI_4051, mhpF (MSMEI_5779).
- Toluate => cis-1,2-Dihydroxy-4-methylcyclohexa-3,5-diene-1-carboxylate. Toluate + Oxygen + NADH + H+ <=> cis-1,2-Dihydroxy-4-methylcyclohexa-3,5-diene-1-carboxylate + NAD+ (R05290, EC 1.14.12.-). Catalysed by benzoate/toluate 1,2-dioxygenase subunit alpha: MSMEI_1868; benzoate/toluate 1,2-dioxygenase subunit beta: MSMEI_1867; benzoate/toluate 1,2-dioxygenase reductase component: MSMEI_1866.
- o-Toluate => 1,2-Dihydroxy-6-methylcyclohexa-3,5-dienecarboxylate. o-Toluate + Oxygen + NADH + H+ <=> 1,2-Dihydroxy-6-methylcyclohexa-3,5-dienecarboxylate + NAD+ (R05428, EC 1.14.12.-). Catalysed by benzoate/toluate 1,2-dioxygenase subunit alpha: MSMEI_1868; benzoate/toluate 1,2-dioxygenase subunit beta: MSMEI_1867; benzoate/toluate 1,2-dioxygenase reductase component: MSMEI_1866.
- m-Methylbenzoate => 1,6-Dihydroxy-5-methylcyclohexa-2,4-dienecarboxylate. m-Methylbenzoate + NADH + Oxygen + H+ <=> 1,6-Dihydroxy-5-methylcyclohexa-2,4-dienecarboxylate + NAD+ (R05665, EC 1.14.12.-). Catalysed by benzoate/toluate 1,2-dioxygenase subunit alpha: MSMEI_1868; benzoate/toluate 1,2-dioxygenase subunit beta: MSMEI_1867; benzoate/toluate 1,2-dioxygenase reductase component: MSMEI_1866.
- Toluate => cis-1,2-Dihydroxy-4-methylcyclohexa-3,5-diene-1-carboxylate. Toluate + Oxygen + NADPH + H+ <=> cis-1,2-Dihydroxy-4-methylcyclohexa-3,5-diene-1-carboxylate + NADP+ (R05291, EC 1.14.12.-). Catalysed by benzoate/toluate 1,2-dioxygenase subunit alpha: MSMEI_1868; benzoate/toluate 1,2-dioxygenase subunit beta: MSMEI_1867; benzoate/toluate 1,2-dioxygenase reductase component: MSMEI_1866.
